Phosphatidylglycerol biosynthesis in Criibacterium bergeronii

Class: Phospholipid metabolism. Proteins placed by automatic annotation (unreviewed entries).

Sub-pathway: phosphatidylglycerol from CDP-diacylglycerol
Step 1 of 2: CDP-diacylglycerol--glycerol-3-phosphate 1-phosphatidyltransferase (EC 2.7.8.5). Genes: pgsA (BBG48_006725, A0A371IKY2)
  a CDP-1,2-diacyl-sn-glycerol + sn-glycerol 3-phosphate = a 1,2-diacyl-sn-glycero-3-phospho-(1'-sn-glycero-3'-phosphate) + CMP + H(+) [RHEA:12593]
